Sec pathway in Alloyangia pacifica YSBP01

Genome GCF_003111685.1 (Alphaproteobacteria); 8 of 9 orthologous groups present.

- SecA, Preprotein translocase subunit SecA (COG0653): CEW88_RS02570 (WP_108964544.1, 907 aa)
- SecB, Preprotein translocase subunit SecB (COG1952): CEW88_RS00630 (WP_193989042.1, 172 aa)
- SecE, Preprotein translocase subunit SecE (COG0690): CEW88_RS02180 (WP_092431405.1, 63 aa)
- SecG, Protein translocase subunit SecG (COG1314): CEW88_RS03515 (WP_108964705.1, 126 aa)
- SecY, Preprotein translocase subunit SecY (COG0201): CEW88_RS02365 (WP_108964505.1, 454 aa)
- Srp, Signal recognition particle GTPase Srp/Ffh (COG0541): CEW88_RS01865 (WP_108964434.1, 507 aa)
- FtsY, Signal recognition particle GTPase FtsY (COG0552): CEW88_RS04715 (WP_108964910.1, 464 aa)
- YidC, Membrane protein insertase Oxa1/YidC/SpoIIIJ (COG0706): CEW88_RS12250 (WP_108967163.1, 608 aa)
Not found in this genome: Oxa1 (COG1422)
